L-phenylalanine biosynthesis in Fontibacillus phaseoli

Class: Amino-acid biosynthesis. Proteins placed by automatic annotation (unreviewed entries).

Sub-pathway: phenylpyruvate from prephenate
Step 1 of 1: prephenate dehydratase (EC 4.2.1.51). Genes: pheA (DFP94_104341, A0A369BE97)
  prephenate + H(+) = 3-phenylpyruvate + CO2 + H2O [RHEA:21648]
